ABC transporters - Thermoanaerobacterium sp. RBIITD
KEGG pathway thed02010
Organism: Thermoanaerobacterium sp. RBIITD (Prokaryotes > Bacteria > Clostridia > Thermoanaerobacterium)
Genes are placed on KEGG's reference pathway by orthology. The organism may not use every step.
Only part of this genome's gene assignments is listed here.
Class: Environmental Information Processing > Membrane transport

[Interactions and regulation (reference wiring, genes placed by orthology)]
* Bacitracin is linked to SAMN05660242_1278 [bceA] (relation type not given).
* Melibiose/Raffinose/Isomaltotriose is linked to SAMN05660242_1529 [msmG] (relation type not given).
* D-Methionine is linked to the complex of SAMN05660242_0508 [metN] + SAMN05660242_0509 [metI] (relation type not given).
* Aldotetraouronic acid is linked to SAMN05660242_2345 [lplC] (relation type not given).
* Oligopeptide is linked to SAMN05660242_0492 [oppD] (relation type not given).
* Chitobiose is linked to SAMN05660242_2290 [chiE] (relation type not given).
* Adenosine/Inosine/Uridine is linked to SAMN05660242_0693 [nupB] (relation type not given).
* Cobalt ion is linked to SAMN05660242_1030 [cbiM] (relation type not given).
* Nickel is linked to SAMN05660242_1030 [cbiM] (relation type not given).
* Biotin is linked to SAMN05660242_2059 [ecfA1] (relation type not given).

[Genes]
* SAMN05660242_1030: cobalt/nickel transport system permease protein [K02007]
* SAMN05660242_0508: D-methionine transport system ATP-binding protein [K02071]
* SAMN05660242_0509: D-methionine transport system permease protein [K02072]
* SAMN05660242_2313: cell division transport system ATP-binding protein [K09812]
* SAMN05660242_1529: multiple sugar transport system permease protein [K10119]
* SAMN05660242_1278: putative ABC transport system ATP-binding protein [K11631]
* SAMN05660242_0492: oligopeptide transport system ATP-binding protein [K15583]
* SAMN05660242_2059: energy-coupling factor transport system ATP-binding protein [K16786; EC 7.-.-.-]
* SAMN05660242_2290: putative chitobiose transport system substrate-binding protein [K17244]
* SAMN05660242_2345: putative aldouronate transport system permease protein [K17320]
* SAMN05660242_1167: ATP-binding cassette, subfamily B [K18887]
* SAMN05660242_2988: ABC-2 type transport system ATP-binding protein [K20490]
* SAMN05660242_0693: simple sugar transport system permease protein [K23535]
